Mycolic acid biosynthesis - Caldicellulosiruptor morganii
KEGG pathway cmor00074
Organism: Caldicellulosiruptor morganii (Prokaryotes > Bacteria > other Bacillota > Caldicellulosiruptor)
Genes are placed on KEGG's reference pathway by orthology. The organism may not use every step.
Class: Metabolism > Lipid metabolism

Reactions:
Malonyl-CoA + Acyl-carrier protein => Malonyl-[acyl-carrier protein]. Malonyl-CoA + Acyl-carrier protein <=> CoA + Malonyl-[acyl-carrier protein] (R01626, EC 2.3.1.39). Catalysed by [acyl-carrier-protein] S-malonyltransferase: fabD (OTK00_001554).
Apo-[acyl-carrier protein] => Acyl-carrier protein. CoA + Apo-[acyl-carrier protein] <=> Adenosine 3',5'-bisphosphate + Acyl-carrier protein (R01625, EC 2.7.8.7). Catalysed by holo-[acyl-carrier protein] synthase: acpS (OTK00_000749).

Other genes on the map:
acpP (OTK00_001552): acyl carrier protein [K02078]
